Glycolysis in Bhargavaea ginsengi

Class: Carbohydrate degradation. Proteins placed by automatic annotation (unreviewed entries).

Sub-pathway: D-glyceraldehyde 3-phosphate and glycerone phosphate from D-glucose
Step 3 of 4: 6-phosphofructokinase (EC 2.7.1.11). Genes: pfkA (SAMN04488127_1610, A0A1H6XS76)
  beta-D-fructose 6-phosphate + ATP = beta-D-fructose 1,6-bisphosphate + ADP + H(+) [RHEA:16109]

Sub-pathway: D-glyceraldehyde 3-phosphate from glycerone phosphate
Step 1 of 1: triose-phosphate isomerase (EC 5.3.1.1). Genes: tpiA (SAMN04488127_2933, A0A1H7BYL8)
  D-glyceraldehyde 3-phosphate = dihydroxyacetone phosphate [RHEA:18585]

Sub-pathway: pyruvate from D-glyceraldehyde 3-phosphate
Step 2 of 5: phosphoglycerate kinase (EC 2.7.2.3). Genes: pgk (SAMN04488127_2932, A0A1H7BYU9)
  (2R)-3-phosphoglycerate + ATP = (2R)-3-phospho-glyceroyl phosphate + ADP [RHEA:14801]
Step 3 of 5: phosphoglycerate mutase (2,3-diphosphoglycerate-dependent) (EC 5.4.2.11); phosphoglycerate mutase (2,3-diphosphoglycerate-independent) (EC 5.4.2.12). Genes: gpmI (SAMN04488127_2934, A0A1H7C7V6)
  (2R)-2-phosphoglycerate = (2R)-3-phosphoglycerate [RHEA:15901]
Step 4 of 5: phosphopyruvate hydratase (EC 4.2.1.11). Genes: eno (SAMN04488127_2935, A0A1H7C0C5)
  (2R)-2-phosphoglycerate = phosphoenolpyruvate + H2O [RHEA:10164]
Step 5 of 5: pyruvate kinase (EC 2.7.1.40). Genes: SAMN04488127_1609 (A0A1H6XW52)
  pyruvate + ATP = phosphoenolpyruvate + ADP + H(+) [RHEA:18157]
